Organism: Zostera marina
Source: MapMan bin assignment (PLAZA 5.0)

Genes assigned to this bin (1):
- Zosma01g39540

MapMan bin: Cell wall organisation > sporopollenin > export > sporopollenin precursor exporter
Identifier: 21.8.2.1
Parent bin: Cell wall organisation > sporopollenin > export
